# Nucleotide excision repair - Magnetospirillum gryphiswaldense MSR-1
KEGG pathway mgry03420
Organism: Magnetospirillum gryphiswaldense MSR-1 (Prokaryotes > Bacteria > Alphaproteobacteria > Magnetospirillum)
Projected from a reference pathway through KEGG orthologs, so not all of it need apply to this organism.
Class: Genetic Information Processing > Replication and repair

Genes
* mfd (MSR1_10780): Transcription-repair-coupling factor [K03723; EC 5.6.2.4]
* uvrA (MSR1_12640): UvrABC system protein A [K03701]
* uvrB (MSR1_35430): UvrABC system protein B [K03702]
* uvrC (MSR1_35480): UvrABC system protein C [K03703]
* pcrA (MSR1_25620): ATP-dependent DNA helicase PcrA [K03657; EC 5.6.2.4]
* polA (MSR1_28440): DNA polymerase I [K02335; EC 2.7.7.7]
* ligA (MSR1_21750): DNA ligase [K01972; EC 6.5.1.2]
